Organism: Anhinga rufa. Proteins placed by automatic annotation (unreviewed entries).

Sub-pathway: isopentenyl diphosphate from (R)-mevalonate
Step 1 of 3: mevalonate kinase (EC 2.7.1.36). Genes: Mvk (ANHRUF_R03489, A0A7L3GGS2)
  (R)-mevalonate + ATP = (R)-5-phosphomevalonate + ADP + H(+) [RHEA:17065]

Not placed at a step:
Other members. Genes: Pmvk (ANHRUF_R08565, A0A7L3G3V0)

Pathway: isopentenyl diphosphate biosynthesis via mevalonate pathway (isoprenoid biosynthesis) in Anhinga rufa.
